Phosphatidylglycerol biosynthesis in Elsinoe ampelina

Class: Phospholipid metabolism. Proteins placed by automatic annotation (unreviewed entries).

Sub-pathway: phosphatidylglycerol from CDP-diacylglycerol
Step 1 of 2: CDP-diacylglycerol--glycerol-3-phosphate 1-phosphatidyltransferase (EC 2.7.8.5). Genes: BDZ85DRAFT_276148 (A0A6A6G1V4)
  a CDP-1,2-diacyl-sn-glycerol + sn-glycerol 3-phosphate = a 1,2-diacyl-sn-glycero-3-phospho-(1'-sn-glycero-3'-phosphate) + CMP + H(+) [RHEA:12593]
